Secondary metabolism > terpenoids > mevalonate pathway > 3-hydroxy-3-methylglutaryl-CoA synthase
Chondrus crispus, MapMan bin assignment (Mercator4 X4, Ensembl Plants 39)

Identifier: 9.1.1.2
Parent bin: Secondary metabolism > terpenoids > mevalonate pathway

Genes assigned to this bin (1):
- CHC_T00008149001 (hypothetical protein)
